Brassinosteroid signaling

Organism: Vicia faba var. faba
Source: Plant Reactome R-VFA-5632095; GO: brassinosteroid mediated signaling pathway (GO:0009742)

Inferred computationally, by protein orthology, from the curated rice pathway; names of forms and residue numbers follow that pathway's proteins.

Parent pathway: Hormone signaling, transport, and metabolism; Regulation of seed size

Steps, following the curated links (steps without a link are placed after those that make their inputs):

1. OsBSU is phosphorylated
OsBSU => Phosphorylated OsBSU
Location: cytosol
Enzyme or catalyst: phosphorylated OsBSK [plasma membrane], protein serine/threonine kinase activity (EC 2.7.11.-)
Where:
  OsBSU = any of Vfaba.Hedin2.R1.3g104160, Homologues of OsBSU (LOC_Os12g42310)
  Homologues of OsBSU (LOC_Os12g42310) = any of Vfaba.Hedin2.R1.6g017680, Vfaba.Hedin2.R1.1g060000
  Phosphorylated OsBSU = any of Homologues of Phospho OsBSU, phospho-Vfaba.Hedin2.R1.3g104160
  Homologues of Phospho OsBSU = any of phospho-Vfaba.Hedin2.R1.6g017680, phospho-Vfaba.Hedin2.R1.1g060000
  phospho-Vfaba.Hedin2.R1.6g017680: with O-phospho-L-serine
  phospho-Vfaba.Hedin2.R1.1g060000: with O-phospho-L-serine
  phospho-Vfaba.Hedin2.R1.3g104160: with O-phospho-L-serine
  phosphorylated OsBSK = any of phospho-Vfaba.Hedin2.R1.4g134080, phospho-Vfaba.Hedin2.R1.1g287480
  phospho-Vfaba.Hedin2.R1.4g134080: with O-phospho-L-serine
  phospho-Vfaba.Hedin2.R1.1g287480: with O-phospho-L-serine

2. phosphorylated BSU transported to nucleus
Phosphorylated OsBSU [cytosol] => Phosphorylated OsBSU [nucleoplasm]

3. Phospho GSK is dephosphorylated
phosphorylated Homologues of GSK1 (LOC_Os01g10840) => Homologues of GSK1 (LOC_Os01g10840)
Location: nucleoplasm
Enzyme or catalyst: Phosphorylated OsBSU, phosphatase activity (EC 3.1.3)
Where:
  Homologues of GSK1 (LOC_Os01g10840) = any of Vfaba.Hedin2.R1.1g068200, Vfaba.Hedin2.R1.1g467200

4. Phospho BZR/BES is dephosphorylated
phosphoprylated BZR/BES => BZR/BES
Location: nucleoplasm
Enzyme or catalyst: PP2A, phosphoprotein phosphatase activity (EC 3.1.3.55)
Where:
  phosphoprylated BZR/BES = any of phospho-Vfaba.Hedin2.R1.3g229520, Homologues of Phospho BZR1
  phospho-Vfaba.Hedin2.R1.3g229520: with O-phospho-L-serine
  Homologues of Phospho BZR1 = any of phospho-Vfaba.Hedin2.R1.1g083480, phospho-Vfaba.Hedin2.R1.1g083520
  phospho-Vfaba.Hedin2.R1.1g083480: with O-phospho-L-serine
  phospho-Vfaba.Hedin2.R1.1g083520: with O-phospho-L-serine
  BZR/BES = any of Vfaba.Hedin2.R1.3g229520, Homologues of BZR1 (LOC_Os01g10610)
  Homologues of BZR1 (LOC_Os01g10610) = any of Vfaba.Hedin2.R1.1g083480, Vfaba.Hedin2.R1.1g083520
  PP2A = any of Vfaba.Hedin2.R1.Ung097480, Homologues of PP2A-like (LOC_Os02g13110), Homologues of PP2A-like (LOC_Os03g62730), Vfaba.Hedin2.R1.1g276560, Homologues of PP2A-like (LOC_Os10g33680), Homologues of PP2A1 (LOC_Os06g36770), Homologues of PP2A2 (LOC_Os03g59060)
  Homologues of PP2A-like (LOC_Os02g13110) = any of Vfaba.Hedin2.R1.4g065360, Vfaba.Hedin2.R1.5g011160
  Homologues of PP2A-like (LOC_Os03g62730) = any of Vfaba.Hedin2.R1.1g120520, Vfaba.Hedin2.R1.2g113280
  Homologues of PP2A-like (LOC_Os10g33680) = any of Vfaba.Hedin2.R1.3g071960, Vfaba.Hedin2.R1.3g079400, Vfaba.Hedin2.R1.5g187480
  Homologues of PP2A1 (LOC_Os06g36770) = any of Vfaba.Hedin2.R1.1g315600, Vfaba.Hedin2.R1.4g081600
  Homologues of PP2A2 (LOC_Os03g59060) = any of Vfaba.Hedin2.R1.6g131280, Vfaba.Hedin2.R1.5g158080
Leads to: step 5

5. Transcription of LIC
Outputs: Vfaba.Hedin2.R1.6g058640
Location: nucleoplasm
Inhibited by: BZR/BES

6. Transcription of BZR
Outputs: BZR/BES
Location: nucleoplasm
Inhibited by: Vfaba.Hedin2.R1.6g058640

7. BZR recruits TPR
BZR/BES + TPL/TPR => BZR/TPR
Location: nucleoplasm
Where:
  TPL/TPR = any of Homologues of TPL/TPR1 (Os01g0254100), Homologues of TPR3 (LOC_Os03g14980)
  Homologues of TPL/TPR1 (Os01g0254100) = any of Vfaba.Hedin2.R1.3g089080, Vfaba.Hedin2.R1.5g176680, Vfaba.Hedin2.R1.1g427840, Vfaba.Hedin2.R1.4g195040, Vfaba.Hedin2.R1.1g427880
  Homologues of TPR3 (LOC_Os03g14980) = any of Vfaba.Hedin2.R1.5g004960, Vfaba.Hedin2.R1.2g268200
  BZR/TPR = complex of BZR/BES, TPL/TPR

8. BZR interacts with PIF4
BZR/BES + Vfaba.Hedin2.R1.2g035800 => BZR/PIF4
Location: nucleoplasm
Where:
  BZR/PIF4 = complex of BZR/BES, Vfaba.Hedin2.R1.2g035800

9. BIM1 like interacts with BZR
Vfaba.Hedin2.R1.Ung019160 + BZR/BES => BZR/BIM1
Location: nucleoplasm
Where:
  BZR/BIM1 = complex of Vfaba.Hedin2.R1.Ung019160, BZR/BES

10. 14-3-3 retains Phospho BZR/BES in cytosol
Vfaba.Hedin2.R1.2g162360 + phosphoprylated BZR/BES => 14-3-3/Phosphorylated BZR complex
Location: cytosol
Inhibited by: 14-3-3/Phospho BKI1 complex
Where:
  14-3-3/Phosphorylated BZR complex = complex of Vfaba.Hedin2.R1.2g162360, phosphoprylated BZR/BES
  14-3-3/Phospho BKI1 complex = complex of Vfaba.Hedin2.R1.2g162360, Ghost homologue of Phospho BKI1

11. BZR/BES is phosphorylated
BZR/BES => phosphoprylated BZR/BES
Location: nucleoplasm
Enzyme or catalyst: Homologues of GSK1 (LOC_Os01g10840), protein serine/threonine kinase activity (EC 2.7.11.-)
Positive regulators: 14-3-3/Phosphorylated BZR complex [cytosol]

12. Phosphorylated BZR/BES transportd to the cytosol
phosphoprylated BZR/BES [nucleoplasm] => phosphoprylated BZR/BES [cytosol]

13. Transcription of DLT
Outputs: Vfaba.Hedin2.R1.4g146880
Location: nucleoplasm

Members (35): Vfaba.Hedin2.R1.1g060000, Vfaba.Hedin2.R1.1g068200, Vfaba.Hedin2.R1.1g083480, Vfaba.Hedin2.R1.1g083520, Vfaba.Hedin2.R1.1g120520, Vfaba.Hedin2.R1.1g276560, Vfaba.Hedin2.R1.1g287480, Vfaba.Hedin2.R1.1g315600, Vfaba.Hedin2.R1.1g427840, Vfaba.Hedin2.R1.1g427880, Vfaba.Hedin2.R1.1g467200, Vfaba.Hedin2.R1.2g035800, Vfaba.Hedin2.R1.2g113280, Vfaba.Hedin2.R1.2g162360, Vfaba.Hedin2.R1.2g268200, Vfaba.Hedin2.R1.3g071960, Vfaba.Hedin2.R1.3g079400, Vfaba.Hedin2.R1.3g089080, Vfaba.Hedin2.R1.3g104160, Vfaba.Hedin2.R1.3g229520, Vfaba.Hedin2.R1.4g065360, Vfaba.Hedin2.R1.4g081600, Vfaba.Hedin2.R1.4g134080, Vfaba.Hedin2.R1.4g146880, Vfaba.Hedin2.R1.4g195040, Vfaba.Hedin2.R1.5g004960, Vfaba.Hedin2.R1.5g011160, Vfaba.Hedin2.R1.5g158080, Vfaba.Hedin2.R1.5g176680, Vfaba.Hedin2.R1.5g187480, Vfaba.Hedin2.R1.6g017680, Vfaba.Hedin2.R1.6g058640, Vfaba.Hedin2.R1.6g131280, Vfaba.Hedin2.R1.Ung019160, Vfaba.Hedin2.R1.Ung097480